Protein modification > cysteine disulfide formation > chloroplast > protein disulfide isomerase (LQY1)
Solanum lycopersicum, MapMan bin assignment (PLAZA 5.0)

Identifier: 18.12.2.2
Parent bin: Protein modification > cysteine disulfide formation > chloroplast

Genes assigned to this bin (1):
- SPA (protein SPA)
